Organism: Lactuca sativa
Source: MapMan bin assignment (PLAZA 5.0)

Genes assigned to this bin (1):
- Lsat_1_v5_gn_5_36321

MapMan bin: Cell cycle organisation > DNA replication > maturation > ribonuclease H2 complex > subunit C
Identifier: 13.2.4.1.3
Parent bin: Cell cycle organisation > DNA replication > maturation > ribonuclease H2 complex
